Protein lipoylation via exogenous pathway in Pyrodictium delaneyi

Class: Protein modification. Proteins placed by automatic annotation (unreviewed entries).

Other members. Genes: Pdsh_08825 (A0A211YLP4)
